LPS core biosynthesis in Desulfoglaeba alkanexedens ALDC

Class: Bacterial outer membrane biogenesis. Proteins placed by automatic annotation (unreviewed entries).

Member: lipid IVA 3-deoxy-D-manno-octulosonic acid transferase (EC 2.4.99.12). Genes: FDQ92_06175 (A0A4P8L267), FDQ92_13020 (A0A4V1ERW0)
  lipid IVA (E. coli) + CMP-3-deoxy-beta-D-manno-octulosonate = alpha-Kdo-(2->6)-lipid IVA (E. coli) + CMP + H(+) [RHEA:28066]
